Pathway: Benzoate degradation - Leclercia sp. W17
KEGG pathway lee00362
Organism: Leclercia sp. W17 (Prokaryotes > Bacteria > Enterobacteria > Leclercia)
Derived from the reference map by orthology, which does not show that the pathway is active here.
Class: Metabolism > Xenobiotics biodegradation and metabolism

Catechol ortho-cleavage, catechol => 3-oxoadipate (module M00568, complete in this genome):
Step 1: Catechol => cis,cis-Muconate. Catechol + Oxygen <=> cis,cis-Muconate (R00817, EC 1.13.11.1). Catalysed by catechol 1,2-dioxygenase: catA (DVA44_09700).
Step 2: cis,cis-Muconate <=> (S)-5-Oxo-2,5-dihydrofuran-2-acetate (R06989, EC 5.5.1.1). Catalysed by muconate cycloisomerase: DVA44_09690.
Step 3: (S)-5-Oxo-2,5-dihydrofuran-2-acetate <=> 2-Oxo-2,3-dihydrofuran-5-acetate (R06990, EC 5.3.3.4). Catalysed by muconolactone D-isomerase: catC (DVA44_09695).
Step 4: 2-Oxo-2,3-dihydrofuran-5-acetate => 3-Oxoadipate. 2-Oxo-2,3-dihydrofuran-5-acetate + H2O <=> 3-Oxoadipate (R02991, EC 3.1.1.24). Catalysed by 3-oxoadipate enol-lactonase: pcaD (DVA44_09685).

Further reactions:
- Cyclohexane-1-carboxylate => trans-4-Hydroxycyclohexanecarboxylate. Cyclohexane-1-carboxylate + 2 Reduced ferredoxin + Oxygen + 2 H+ <=> trans-4-Hydroxycyclohexanecarboxylate + 2 Oxidized ferredoxin + H2O (R13327, EC 1.14.15.40). Catalysed by 3-phenylpropionate/trans-cinnamate dioxygenase ferredoxin reductase component: DVA44_04025; ferredoxin, 2Fe-2S: fdx (DVA44_06050).
- 2-Hydroxymuconate <=> gamma-Oxalocrotonate (R03966, EC 5.3.2.6). Catalysed by 4-oxalocrotonate tautomerase: pptA (DVA44_11785).
- 3-Oxoadipate => 3-Oxoadipyl-CoA. Succinyl-CoA + 3-Oxoadipate <=> Succinate + 3-Oxoadipyl-CoA (R02990, EC 2.8.3.6). Catalysed by 3-oxoadipate CoA-transferase, alpha subunit: DVA44_09675; 3-oxoadipate CoA-transferase, beta subunit: DVA44_09680.
- 3-Oxoadipyl-CoA => Succinyl-CoA + Acetyl-CoA. Succinyl-CoA + Acetyl-CoA <=> CoA + 3-Oxoadipyl-CoA (R00829, EC 2.3.1.16). Catalysed by acetyl-CoA acyltransferase: fadI (DVA44_06725), fadA (DVA44_22560).
- 2-Carboxy-2,5-dihydro-5-oxofuran-2-acetate <=> 2-Oxo-2,3-dihydrofuran-5-acetate. 2-Carboxy-2,5-dihydro-5-oxofuran-2-acetate <=> 2-Oxo-2,3-dihydrofuran-5-acetate + CO2 (R03470, EC 4.1.1.44). Catalysed by 4-carboxymuconolactone decarboxylase: DVA44_15505.
- 3-Hydroxypimeloyl-CoA => 3-Oxopimeloyl-CoA. 3-Hydroxypimeloyl-CoA + NAD+ <=> 3-Oxopimeloyl-CoA + NADH + H+ (R05305, EC 1.1.1.35). Catalysed by 3-hydroxyacyl-CoA dehydrogenase / enoyl-CoA hydratase / 3-hydroxybutyryl-CoA epimerase: fadJ (DVA44_06730); 3-hydroxyacyl-CoA dehydrogenase / enoyl-CoA hydratase / 3-hydroxybutyryl-CoA epimerase / enoyl-CoA isomerase: fadB (DVA44_22555).
- 3-Oxopimeloyl-CoA => Glutaryl-CoA. 3-Oxopimeloyl-CoA + CoA <=> Glutaryl-CoA + Acetyl-CoA (R05586, EC 2.3.1.16). Catalysed by acetyl-CoA acyltransferase: fadI, fadA.
- Crotonoyl-CoA => (S)-3-Hydroxybutanoyl-CoA. (S)-3-Hydroxybutanoyl-CoA <=> Crotonoyl-CoA + H2O (R03026, EC 4.2.1.17). Catalysed by enoyl-CoA hydratase: DVA44_10890; 3-hydroxyacyl-CoA dehydrogenase / enoyl-CoA hydratase / 3-hydroxybutyryl-CoA epimerase: fadJ; 3-hydroxyacyl-CoA dehydrogenase / enoyl-CoA hydratase / 3-hydroxybutyryl-CoA epimerase / enoyl-CoA isomerase: fadB.
- (S)-3-Hydroxybutanoyl-CoA => Acetoacetyl-CoA. (S)-3-Hydroxybutanoyl-CoA + NADP+ <=> Acetoacetyl-CoA + NADPH + H+ (R01976, EC 1.1.1.157). Catalysed by 3-hydroxybutyryl-CoA dehydrogenase: paaC (DVA44_10900).
- Acetoacetyl-CoA => Acetyl-CoA. 2 Acetyl-CoA <=> CoA + Acetoacetyl-CoA (R00238, EC 2.3.1.16, 2.3.1.9). Catalysed by acetyl-CoA C-acetyltransferase: DVA44_04385; acetyl-CoA acyltransferase: fadI, fadA.

Modules complete in this genome:
- Catechol ortho-cleavage, catechol => 3-oxoadipate (M00568)
